One subsystem of EMBL GEMs Desulfatirhabdium butyrativorans DSM 18734, a genome-scale metabolic model of Desulfatirhabdium butyrativorans DSM 18734: 6 reactions and 9 genes.
The model file names no subsystems; reactions are grouped by the subsystem or pathway that their identifiers have in BiGG, VMH, KEGG or MetaCyc, so a group may be only a fragment of its pathway.

- L-Lactate + Ubiquinone-8 -> Pyruvate + Ubiquinol-8 in the cytosol. L-Lactate dehydrogenase (ubiquinone) (EC 1.1.2.3), encoded by WP_028325023.1 or (WP_028325231.1 and WP_028325232.1 and WP_051328249.1).
- L-Lactate + Menaquinone 8 -> Menaquinol 8 + Pyruvate in the cytosol. L-Lactate dehydrogenase (menaquinone) (EC 1.1.2.3), encoded by WP_028325023.1 or (WP_028325231.1 and WP_028325232.1 and WP_051328249.1).
- H+ + NADH + Ubiquinone-8 -> NAD+ + Ubiquinol-8 in the cytosol. NADH dehydrogenase (ubiquinone-8 ), encoded by WP_028323633.1.
- H+ + NADPH + Ubiquinone -> NADP+ + Ubiquinol in the cytosol. QRr, encoded by WP_028326083.1.
- H+ + NADPH + Oxidized thioredoxin -> NADP+ + Reduced thioredoxin in the cytosol. Thioredoxin reductase (NADPH) (EC 1.8.1.9), encoded by WP_028323700.1 or WP_028324038.1 or WP_035259130.1.
- 2-Demethylmenaquinol 8 [cytosol] + 2 H+ [periplasm] + Thiosulfate [periplasm] -> 2-Demethylmenaquinone 8 [cytosol] + 2 H+ [cytosol] + Hydrogen sulfide [periplasm] + Sulfite [periplasm]. Thiosulfate Dehydrogenase Demethylmenaquinol 8  periplasm, no gene assigned.

Subsystem: Oxidative Phosphorylation